Organism: Mus musculus (translated from human by orthology)
Modification: phosphorylation

Substrates and sites (the sources may list a subunit or partner of the modifying enzyme):
Map2k1: Ser218 [PhosphoSite, REACH; PMID 10561505]; Ser222 [PhosphoSite, REACH, SIGNOR; PMID 10561505, 7731726]
[this protein]: Ser3 [KEA, PhosphoSite; PMID 9632642]; Ser25 [PhosphoSite]; Ser232 [PhosphoSite]
Myod1: Ser237 [PhosphoSite]
Vim: Thr458 [HPRD, PhosphoSite, phosphoELM]; Ser459 [HPRD, PhosphoSite, phosphoELM]

Enzyme: Mos
Protein name: Proto-oncogene serine/threonine-protein kinase mos